Hydrogen sulfide biosynthesis in Rhodotorula toruloides

Class: Sulfur metabolism. Proteins placed by automatic annotation (unreviewed entries).

Sub-pathway: sulfite from sulfate
Step 2 of 3: adenylyl-sulfate kinase (EC 2.7.1.25). Genes: FGENESH: predicted gene_1.301 (BN2166_0003010, A0A061AW89)
  adenosine 5'-phosphosulfate + ATP = 3'-phosphoadenylyl sulfate + ADP + H(+) [RHEA:24152]
